Organism: Asparagus officinalis
Source: MapMan bin assignment (PLAZA 5.0)

Genes assigned to this bin (1):
- evm.TU.AsparagusV1_03.2916.V1.1

MapMan bin: Protein modification > phosphorylation > protein serine/threonine phosphatase superfamily > PPM/PP2C Mn/Mg-dependent phosphatase families > clade J phosphatase
Identifier: 18.4.25.2.10
Parent bin: Protein modification > phosphorylation > protein serine/threonine phosphatase superfamily > PPM/PP2C Mn/Mg-dependent phosphatase families
